AGORA2 Staphylococcus lugdunensis ACS 027 V Sch2: Geraniol degradation
Organism: Staphylococcus lugdunensis ACS 027 V Sch2
3 reactions and 6 genes.

- H2O + NAD+ + trans-Citral ⇌ Geranic acid + 2 H+ + NADH in the cytosol. geranial:NAD+ oxidoreductase, encoded by WP_002478206.1 or HMPREF9308_RS02600.
- 3-Hydroxy-5-methylhex-4-enoyl-CoA + NAD+ ⇌ 5-Methyl-3-oxo-4-hexenoyl-CoA + H+ + NADH in the cytosol. 3-hydroxy-5-methylhex-4-enoyl-CoA:NAD+ oxidoreductase, encoded by WP_002478777.1 or HMPREF9308_RS06835.
- 3-Hydroxy-3-(4-methylpent-3-en-1-yl)glutaryl-CoA ⇌ 7-Methyl-3-oxo-6-octenoyl-CoA + Acetate in the cytosol. 3-hydroxy-3-(4-methylpent-3-en-1-yl)glutaryl-CoA acetate-lyase, encoded by HMPREF9308_RS08530 or AL499_RS08005 [WP_002460695.1].

Genes: WP_002478206.1, HMPREF9308_RS02600, WP_002478777.1, HMPREF9308_RS06835, HMPREF9308_RS08530, AL499_RS08005